Glycosylphosphatidylinositol-anchor biosynthesis in Auraticoccus monumenti

Class: Glycolipid biosynthesis. Proteins placed by automatic annotation (unreviewed entries).

Other members. Genes: SAMN04489747_0505 (A0A1G6T480)
